Hormone signaling, transport, and metabolism

Organism: Fraxinus excelsior (European ash)
Source: Plant Reactome R-FEX-2744341

Inferred computationally, by protein orthology, from the curated rice pathway; names of forms and residue numbers follow that pathway's proteins.

Parent pathway: Metabolism and regulation
Contains the pathways:
- Strigolactone biosynthesis (followed by: Strigolactone signaling)
- Strigolactone signaling
- IAA biosynthesis I
- IAA biosynthesis II
- IAA biosynthesis VI (via indole-3-acetamide)
- Brassinosteroid biosynthesis II
- Trans-zeatin biosynthesis
- Cytokinins 7-N-glucoside biosynthesis
- Cytokinins 9-N-glucoside biosynthesis
- Cytokinins-O-glucoside biosynthesis
- Jasmonic acid biosynthesis
- Jasmonic acid signaling
- GA12 biosynthesis
- Gibberellin biosynthesis I (non C-3, non C-13 hydroxylation)
- Gibberellin biosynthesis II (early C-3 hydroxylation)
- Gibberellin biosynthesis III (early C-13 hydroxylation)
- ABA biosynthesis and mediated signaling
- Abscisic acid homeostasis
- Ethylene biosynthesis and signaling
- Brassinosteroid signaling
- Gibberellin signaling
- Salicylic acid signaling
- Auxin signalling
- Auxin transport

Genes (sub-pathways included) (417): FRAEX38873_v2_000002260, FRAEX38873_v2_000003200, FRAEX38873_v2_000003340, FRAEX38873_v2_000003360, FRAEX38873_v2_000003660, FRAEX38873_v2_000008990, FRAEX38873_v2_000009040, FRAEX38873_v2_000009870, FRAEX38873_v2_000010320, FRAEX38873_v2_000010770, FRAEX38873_v2_000010780, FRAEX38873_v2_000011500, FRAEX38873_v2_000011740, FRAEX38873_v2_000012030, FRAEX38873_v2_000013470, FRAEX38873_v2_000013630, FRAEX38873_v2_000013640, FRAEX38873_v2_000014680, FRAEX38873_v2_000014800, FRAEX38873_v2_000014950, FRAEX38873_v2_000014990, FRAEX38873_v2_000015580, FRAEX38873_v2_000016520, FRAEX38873_v2_000017120, FRAEX38873_v2_000018360, FRAEX38873_v2_000019700, FRAEX38873_v2_000024250, FRAEX38873_v2_000025180, FRAEX38873_v2_000027470, FRAEX38873_v2_000028650, FRAEX38873_v2_000030060, FRAEX38873_v2_000030330, FRAEX38873_v2_000031970, FRAEX38873_v2_000036730, FRAEX38873_v2_000037410, FRAEX38873_v2_000037480, FRAEX38873_v2_000037670, FRAEX38873_v2_000038750, FRAEX38873_v2_000039010, FRAEX38873_v2_000039540, FRAEX38873_v2_000039700, FRAEX38873_v2_000040250, FRAEX38873_v2_000040490, FRAEX38873_v2_000040850, FRAEX38873_v2_000040890, FRAEX38873_v2_000040910, FRAEX38873_v2_000041230, FRAEX38873_v2_000042920, FRAEX38873_v2_000045050, FRAEX38873_v2_000046590, FRAEX38873_v2_000047080, FRAEX38873_v2_000047260, FRAEX38873_v2_000047640, FRAEX38873_v2_000048370, FRAEX38873_v2_000048490, FRAEX38873_v2_000048880, FRAEX38873_v2_000050190, FRAEX38873_v2_000051530, FRAEX38873_v2_000052300, FRAEX38873_v2_000053120, FRAEX38873_v2_000053210, FRAEX38873_v2_000053960, FRAEX38873_v2_000055040, FRAEX38873_v2_000056000, FRAEX38873_v2_000056140, FRAEX38873_v2_000056220, FRAEX38873_v2_000058050, FRAEX38873_v2_000058110, FRAEX38873_v2_000058830, FRAEX38873_v2_000059040, FRAEX38873_v2_000059570, FRAEX38873_v2_000062530, FRAEX38873_v2_000062550, FRAEX38873_v2_000063810, FRAEX38873_v2_000065060, FRAEX38873_v2_000065150, FRAEX38873_v2_000068910, FRAEX38873_v2_000069680, FRAEX38873_v2_000070530, FRAEX38873_v2_000071930, FRAEX38873_v2_000072260, FRAEX38873_v2_000073470, FRAEX38873_v2_000073770, FRAEX38873_v2_000075590, FRAEX38873_v2_000083000, FRAEX38873_v2_000084330, FRAEX38873_v2_000085020, FRAEX38873_v2_000085590, FRAEX38873_v2_000086190, FRAEX38873_v2_000087840, FRAEX38873_v2_000088620, FRAEX38873_v2_000089360, FRAEX38873_v2_000093230, FRAEX38873_v2_000093540, FRAEX38873_v2_000094910, FRAEX38873_v2_000095450, FRAEX38873_v2_000095560, FRAEX38873_v2_000097500, FRAEX38873_v2_000099680, FRAEX38873_v2_000099870, FRAEX38873_v2_000103870, FRAEX38873_v2_000104500, FRAEX38873_v2_000104530, FRAEX38873_v2_000106660, FRAEX38873_v2_000106940, FRAEX38873_v2_000108520, FRAEX38873_v2_000110230, FRAEX38873_v2_000111940, FRAEX38873_v2_000112650, FRAEX38873_v2_000113670, FRAEX38873_v2_000115820, FRAEX38873_v2_000116120, FRAEX38873_v2_000116670, FRAEX38873_v2_000116690, FRAEX38873_v2_000117400, FRAEX38873_v2_000119260, FRAEX38873_v2_000119610, FRAEX38873_v2_000120630, FRAEX38873_v2_000121610, FRAEX38873_v2_000121640, FRAEX38873_v2_000123250, FRAEX38873_v2_000123600, FRAEX38873_v2_000124500, FRAEX38873_v2_000124820, FRAEX38873_v2_000125180, FRAEX38873_v2_000130060, FRAEX38873_v2_000131950, FRAEX38873_v2_000133050, FRAEX38873_v2_000133160, FRAEX38873_v2_000133220, FRAEX38873_v2_000135970, FRAEX38873_v2_000136140, FRAEX38873_v2_000139360, FRAEX38873_v2_000139700, FRAEX38873_v2_000139870, FRAEX38873_v2_000140400, FRAEX38873_v2_000140520, FRAEX38873_v2_000140700, FRAEX38873_v2_000141660, FRAEX38873_v2_000142720, FRAEX38873_v2_000143990, FRAEX38873_v2_000146840, FRAEX38873_v2_000148060, FRAEX38873_v2_000148630, FRAEX38873_v2_000149620, FRAEX38873_v2_000150110, FRAEX38873_v2_000151080, FRAEX38873_v2_000151200, FRAEX38873_v2_000151690, FRAEX38873_v2_000151890, FRAEX38873_v2_000152380, FRAEX38873_v2_000153480, FRAEX38873_v2_000153720, FRAEX38873_v2_000155380, FRAEX38873_v2_000156760, FRAEX38873_v2_000158540, FRAEX38873_v2_000159800, FRAEX38873_v2_000160680, FRAEX38873_v2_000161090, FRAEX38873_v2_000161300, FRAEX38873_v2_000162110, FRAEX38873_v2_000162170, FRAEX38873_v2_000163130, FRAEX38873_v2_000163170, FRAEX38873_v2_000165420, FRAEX38873_v2_000165540, FRAEX38873_v2_000165900, FRAEX38873_v2_000166990, FRAEX38873_v2_000169760, FRAEX38873_v2_000170820, FRAEX38873_v2_000171440, FRAEX38873_v2_000173490, FRAEX38873_v2_000174250, FRAEX38873_v2_000174520, FRAEX38873_v2_000175140, FRAEX38873_v2_000178220, FRAEX38873_v2_000178800, FRAEX38873_v2_000180130, FRAEX38873_v2_000180700, FRAEX38873_v2_000183250, FRAEX38873_v2_000184920, FRAEX38873_v2_000185660, FRAEX38873_v2_000186660, FRAEX38873_v2_000187540, FRAEX38873_v2_000188580, FRAEX38873_v2_000188610, FRAEX38873_v2_000189220, FRAEX38873_v2_000189880, FRAEX38873_v2_000190780, FRAEX38873_v2_000192910, FRAEX38873_v2_000194350, FRAEX38873_v2_000194450, FRAEX38873_v2_000197370, FRAEX38873_v2_000197720, FRAEX38873_v2_000198490, FRAEX38873_v2_000201530, FRAEX38873_v2_000201960, FRAEX38873_v2_000202200, FRAEX38873_v2_000203170, FRAEX38873_v2_000204110, FRAEX38873_v2_000204360, FRAEX38873_v2_000204610, FRAEX38873_v2_000205080, FRAEX38873_v2_000208090, FRAEX38873_v2_000208230, FRAEX38873_v2_000210100, FRAEX38873_v2_000210610, FRAEX38873_v2_000211430, FRAEX38873_v2_000211550, FRAEX38873_v2_000211710, FRAEX38873_v2_000211870, FRAEX38873_v2_000212540, FRAEX38873_v2_000213730, FRAEX38873_v2_000216790, FRAEX38873_v2_000216900, FRAEX38873_v2_000218150, FRAEX38873_v2_000219810, FRAEX38873_v2_000220030, FRAEX38873_v2_000220530, FRAEX38873_v2_000222060, FRAEX38873_v2_000222440, FRAEX38873_v2_000224490, FRAEX38873_v2_000224750, FRAEX38873_v2_000224820, FRAEX38873_v2_000226040, FRAEX38873_v2_000227880, FRAEX38873_v2_000228730, FRAEX38873_v2_000229190, FRAEX38873_v2_000230090, FRAEX38873_v2_000230580, FRAEX38873_v2_000231110, FRAEX38873_v2_000231340, FRAEX38873_v2_000233720, FRAEX38873_v2_000234290, FRAEX38873_v2_000235780, FRAEX38873_v2_000236130, FRAEX38873_v2_000236840, FRAEX38873_v2_000237750, FRAEX38873_v2_000238430, FRAEX38873_v2_000238520, FRAEX38873_v2_000238990, FRAEX38873_v2_000239170, FRAEX38873_v2_000240590, FRAEX38873_v2_000242180, FRAEX38873_v2_000244800, FRAEX38873_v2_000245030, FRAEX38873_v2_000246100, FRAEX38873_v2_000246240, FRAEX38873_v2_000247280, FRAEX38873_v2_000247960, FRAEX38873_v2_000249010, FRAEX38873_v2_000249520, FRAEX38873_v2_000251050, FRAEX38873_v2_000252910, FRAEX38873_v2_000253060, FRAEX38873_v2_000253790, FRAEX38873_v2_000255050, FRAEX38873_v2_000255910, FRAEX38873_v2_000256000, FRAEX38873_v2_000257090, FRAEX38873_v2_000258100, FRAEX38873_v2_000259280, FRAEX38873_v2_000260330, FRAEX38873_v2_000260530, FRAEX38873_v2_000263780, FRAEX38873_v2_000264140, FRAEX38873_v2_000265110, FRAEX38873_v2_000265930, FRAEX38873_v2_000266090, FRAEX38873_v2_000266610, FRAEX38873_v2_000267330, FRAEX38873_v2_000268390, FRAEX38873_v2_000268590, FRAEX38873_v2_000269330, FRAEX38873_v2_000270170, FRAEX38873_v2_000271130, FRAEX38873_v2_000273660, FRAEX38873_v2_000273780, FRAEX38873_v2_000274020, FRAEX38873_v2_000275190, FRAEX38873_v2_000275400, FRAEX38873_v2_000277170, FRAEX38873_v2_000278590, FRAEX38873_v2_000280680, FRAEX38873_v2_000281180, FRAEX38873_v2_000283080, FRAEX38873_v2_000283120, FRAEX38873_v2_000283280, FRAEX38873_v2_000283310, FRAEX38873_v2_000283830, FRAEX38873_v2_000284380, FRAEX38873_v2_000285020, FRAEX38873_v2_000285260, FRAEX38873_v2_000286310, FRAEX38873_v2_000287700, FRAEX38873_v2_000288190, FRAEX38873_v2_000289290, FRAEX38873_v2_000290970, FRAEX38873_v2_000291190, FRAEX38873_v2_000293450, FRAEX38873_v2_000294960, FRAEX38873_v2_000297490, FRAEX38873_v2_000297810, FRAEX38873_v2_000298870, FRAEX38873_v2_000299060, FRAEX38873_v2_000299440, FRAEX38873_v2_000299520, FRAEX38873_v2_000300310, FRAEX38873_v2_000300770, FRAEX38873_v2_000301200, FRAEX38873_v2_000301490, FRAEX38873_v2_000302000, FRAEX38873_v2_000302900, FRAEX38873_v2_000302970, FRAEX38873_v2_000303520, FRAEX38873_v2_000303710, FRAEX38873_v2_000306800, FRAEX38873_v2_000308650, FRAEX38873_v2_000309970, FRAEX38873_v2_000311430, FRAEX38873_v2_000311490, FRAEX38873_v2_000314630, FRAEX38873_v2_000316990, FRAEX38873_v2_000318160, FRAEX38873_v2_000318570, FRAEX38873_v2_000319030, FRAEX38873_v2_000319260, FRAEX38873_v2_000319280, FRAEX38873_v2_000319510, FRAEX38873_v2_000321070, FRAEX38873_v2_000322360, FRAEX38873_v2_000322760, FRAEX38873_v2_000323670, FRAEX38873_v2_000326130, FRAEX38873_v2_000328620, FRAEX38873_v2_000328990, FRAEX38873_v2_000329680, FRAEX38873_v2_000330490, FRAEX38873_v2_000330690, FRAEX38873_v2_000330820, FRAEX38873_v2_000330860, FRAEX38873_v2_000330970, FRAEX38873_v2_000332890, FRAEX38873_v2_000332960, FRAEX38873_v2_000333380, FRAEX38873_v2_000334180, FRAEX38873_v2_000334330, FRAEX38873_v2_000334750, FRAEX38873_v2_000335340, FRAEX38873_v2_000335700, FRAEX38873_v2_000335870, FRAEX38873_v2_000340430, FRAEX38873_v2_000340550, FRAEX38873_v2_000340790, FRAEX38873_v2_000340960, FRAEX38873_v2_000341520, FRAEX38873_v2_000341650, FRAEX38873_v2_000342800, FRAEX38873_v2_000344920, FRAEX38873_v2_000346350, FRAEX38873_v2_000346420, FRAEX38873_v2_000348650, FRAEX38873_v2_000350330, FRAEX38873_v2_000354160, FRAEX38873_v2_000354170, FRAEX38873_v2_000354180, FRAEX38873_v2_000354190, FRAEX38873_v2_000355980, FRAEX38873_v2_000356920, FRAEX38873_v2_000359640, FRAEX38873_v2_000359660, FRAEX38873_v2_000359920, FRAEX38873_v2_000360330, FRAEX38873_v2_000361140, FRAEX38873_v2_000362050, FRAEX38873_v2_000363070, FRAEX38873_v2_000364070, FRAEX38873_v2_000364550, FRAEX38873_v2_000365610, FRAEX38873_v2_000366890, FRAEX38873_v2_000367770, FRAEX38873_v2_000368060, FRAEX38873_v2_000369510, FRAEX38873_v2_000370090, FRAEX38873_v2_000371280, FRAEX38873_v2_000372440, FRAEX38873_v2_000373640, FRAEX38873_v2_000374030, FRAEX38873_v2_000374170, FRAEX38873_v2_000375010, FRAEX38873_v2_000375720, FRAEX38873_v2_000376970, FRAEX38873_v2_000377410, FRAEX38873_v2_000378660, FRAEX38873_v2_000381200, FRAEX38873_v2_000382270, FRAEX38873_v2_000383050, FRAEX38873_v2_000383060, FRAEX38873_v2_000383280, FRAEX38873_v2_000383520, FRAEX38873_v2_000384600, FRAEX38873_v2_000385020, FRAEX38873_v2_000385680, FRAEX38873_v2_000385860, FRAEX38873_v2_000387480, FRAEX38873_v2_000388280, FRAEX38873_v2_000388550, FRAEX38873_v2_000388720, FRAEX38873_v2_000391390, FRAEX38873_v2_000391670, FRAEX38873_v2_000395260, FRAEX38873_v2_000395720, FRAEX38873_v2_000396110, FRAEX38873_v2_000396130, FRAEX38873_v2_000397030, FRAEX38873_v2_000397870, FRAEX38873_v2_000399470